AGORA2 Serratia marcescens UCI88: Fatty acid synthesis (part 1 of 2)
Organism: Serratia marcescens UCI88
121 reactions and 27 genes.

1. 3-hydroxyacyl-CoA dehydratase (3-hydroxyisobutyryl-CoA), EC 4.2.1.17
   2-Methylprop-2-enoyl-CoA + H2O -> (S)-3-Hydroxyisobutyryl-CoA  (cytosol)
   Genes: Serratia_marcescens_UCI88__.RAST.CDS.1781 or Serratia_marcescens_UCI88__.RAST.CDS.3739 or Serratia_marcescens_UCI88__.RAST.CDS.239 or Serratia_marcescens_UCI88__.RAST.CDS.3515

2. 2-Methylprop-2-enoyl-CoA (2-Methylbut-2-enoyl-CoA), EC 4.2.1.17
   2-methylcrotonoyl-CoA(4-) + H2O <-> (2S,3S)-3-hydroxy-2-methylbutanoyl-CoA(4-)  (cytosol)
   Genes: Serratia_marcescens_UCI88__.RAST.CDS.3515 or Serratia_marcescens_UCI88__.RAST.CDS.239 or Serratia_marcescens_UCI88__.RAST.CDS.3739 or Serratia_marcescens_UCI88__.RAST.CDS.1781

3. 3-hydroxyacyl-CoA dehydrogenase (2-Methylacetoacetyl-CoA), EC 1.1.1.35
   (2S,3S)-3-hydroxy-2-methylbutanoyl-CoA(4-) + NAD+ <-> 2-methylacetoacetyl-CoA(4-) + H+ + NADH  (cytosol)
   Genes: unknown gene and (Serratia_marcescens_UCI88__.RAST.CDS.3515 or Serratia_marcescens_UCI88__.RAST.CDS.239 or Serratia_marcescens_UCI88__.RAST.CDS.1785 or Serratia_marcescens_UCI88__.RAST.CDS.513)

4. Fatty-Acid- Coenzyme A Ligase (Tetradecanoate), EC 6.2.1.3
   ATP + CoA + tetradecanoate (n-C14:0) -> AMP + Diphosphate + Tetradecanoyl-CoA (n-C14:0CoA)  (cytosol)
   Genes: Serratia_marcescens_UCI88__.RAST.CDS.2486 or Serratia_marcescens_UCI88__.RAST.CDS.4750 or Serratia_marcescens_UCI88__.RAST.CDS.4491 or Serratia_marcescens_UCI88__.RAST.CDS.4753 or Serratia_marcescens_UCI88__.RAST.CDS.3301 or Serratia_marcescens_UCI88__.RAST.CDS.3300 or Serratia_marcescens_UCI88__.RAST.CDS.680 or Serratia_marcescens_UCI88__.RAST.CDS.2790

5. C160 Fatty Acid Activation, EC 6.2.1.3
   ATP + CoA + Hexadecanoate (n-C16:0) -> AMP + Palmitoyl-CoA (n-C16:0CoA) + Diphosphate  (cytosol)
   Genes: Serratia_marcescens_UCI88__.RAST.CDS.4753 or Serratia_marcescens_UCI88__.RAST.CDS.3301 or Serratia_marcescens_UCI88__.RAST.CDS.3300 or Serratia_marcescens_UCI88__.RAST.CDS.2790 or Serratia_marcescens_UCI88__.RAST.CDS.680 or Serratia_marcescens_UCI88__.RAST.CDS.2486 or Serratia_marcescens_UCI88__.RAST.CDS.4750 or Serratia_marcescens_UCI88__.RAST.CDS.4491

6. Fatty-Acid- Coenzyme A Ligase (Hexadecenoate)
   ATP + CoA + Hexadecenoate (n-C16:1) <-> AMP + Hexadecenoyl-CoA (n-C16:1CoA) + Diphosphate  (cytosol)
   Genes: Serratia_marcescens_UCI88__.RAST.CDS.3301 or Serratia_marcescens_UCI88__.RAST.CDS.4753 or Serratia_marcescens_UCI88__.RAST.CDS.680 or Serratia_marcescens_UCI88__.RAST.CDS.2790 or Serratia_marcescens_UCI88__.RAST.CDS.3300 or Serratia_marcescens_UCI88__.RAST.CDS.4750 or Serratia_marcescens_UCI88__.RAST.CDS.2486 or Serratia_marcescens_UCI88__.RAST.CDS.4491

7. C180 Fatty Acid Activation, EC 6.2.1.3
   ATP + CoA + octadecanoate (n-C18:0) -> AMP + Diphosphate + Stearoyl-CoA (n-C18:0CoA)  (cytosol)
   Genes: Serratia_marcescens_UCI88__.RAST.CDS.2486 or Serratia_marcescens_UCI88__.RAST.CDS.4750 or Serratia_marcescens_UCI88__.RAST.CDS.4491 or Serratia_marcescens_UCI88__.RAST.CDS.4753 or Serratia_marcescens_UCI88__.RAST.CDS.3301 or Serratia_marcescens_UCI88__.RAST.CDS.3300 or Serratia_marcescens_UCI88__.RAST.CDS.680 or Serratia_marcescens_UCI88__.RAST.CDS.2790

8. C181 Fatty Acid Activation, EC 6.2.1.3
   ATP + CoA + octadecenoate (n-C18:1) -> AMP + Octadecenoyl-CoA (n-C18:1CoA) + Diphosphate  (cytosol)
   Genes: Serratia_marcescens_UCI88__.RAST.CDS.2486 or Serratia_marcescens_UCI88__.RAST.CDS.4750 or Serratia_marcescens_UCI88__.RAST.CDS.4491 or Serratia_marcescens_UCI88__.RAST.CDS.4753 or Serratia_marcescens_UCI88__.RAST.CDS.3301 or Serratia_marcescens_UCI88__.RAST.CDS.3300 or Serratia_marcescens_UCI88__.RAST.CDS.680 or Serratia_marcescens_UCI88__.RAST.CDS.2790

9. fatty-acid--CoA ligase (ANTEISO15), EC 6.2.1.3
   ATP + CoA + Fatty acid (Anteiso-C15:0) <-> fa4coa,Anteiso-C15:0 CoA Anteisopentadecanoyl-CoA + AMP + Diphosphate  (cytosol)
   Genes: Serratia_marcescens_UCI88__.RAST.CDS.4753 or Serratia_marcescens_UCI88__.RAST.CDS.3301 or Serratia_marcescens_UCI88__.RAST.CDS.3300 or Serratia_marcescens_UCI88__.RAST.CDS.2790 or Serratia_marcescens_UCI88__.RAST.CDS.680 or Serratia_marcescens_UCI88__.RAST.CDS.2486 or Serratia_marcescens_UCI88__.RAST.CDS.4750 or Serratia_marcescens_UCI88__.RAST.CDS.4491

10. fatty-acid--CoA ligase (ANTEISO17), EC 6.2.1.3
   ATP + CoA + Fatty acid (Anteiso-C17:0) <-> fa12coa,Anteiso-C17:0 CoA Anteisoheptadecanoyl-CoA + AMP + Diphosphate  (cytosol)
   Genes: Serratia_marcescens_UCI88__.RAST.CDS.4491 or Serratia_marcescens_UCI88__.RAST.CDS.4750 or Serratia_marcescens_UCI88__.RAST.CDS.2486 or Serratia_marcescens_UCI88__.RAST.CDS.2790 or Serratia_marcescens_UCI88__.RAST.CDS.680 or Serratia_marcescens_UCI88__.RAST.CDS.3300 or Serratia_marcescens_UCI88__.RAST.CDS.3301 or Serratia_marcescens_UCI88__.RAST.CDS.4753

11. fatty-acid--CoA ligase (ISO14), EC 6.2.1.3
   ATP + CoA + Fatty acid (Iso-C14:0) <-> AMP + fa1coa,Iso-C14:0 CoA Isotetradecanoyl-CoA + Diphosphate  (cytosol)
   Genes: Serratia_marcescens_UCI88__.RAST.CDS.2486 or Serratia_marcescens_UCI88__.RAST.CDS.4750 or Serratia_marcescens_UCI88__.RAST.CDS.4491 or Serratia_marcescens_UCI88__.RAST.CDS.4753 or Serratia_marcescens_UCI88__.RAST.CDS.3301 or Serratia_marcescens_UCI88__.RAST.CDS.3300 or Serratia_marcescens_UCI88__.RAST.CDS.2790 or Serratia_marcescens_UCI88__.RAST.CDS.680

12. fatty-acid--CoA ligase (ISO15), EC 6.2.1.3
   ATP + CoA + Fatty acid (Iso-C15:0) <-> AMP + fa3coa,Iso-C15:0 CoA Isopentadecanoyl-CoA + Diphosphate  (cytosol)
   Genes: Serratia_marcescens_UCI88__.RAST.CDS.4491 or Serratia_marcescens_UCI88__.RAST.CDS.4750 or Serratia_marcescens_UCI88__.RAST.CDS.2486 or Serratia_marcescens_UCI88__.RAST.CDS.2790 or Serratia_marcescens_UCI88__.RAST.CDS.680 or Serratia_marcescens_UCI88__.RAST.CDS.3300 or Serratia_marcescens_UCI88__.RAST.CDS.3301 or Serratia_marcescens_UCI88__.RAST.CDS.4753

13. fatty-acid--CoA ligase (ISO16), EC 6.2.1.3
   ATP + CoA + Fatty acid (iso-C16:0) <-> AMP + fa6coa,Iso-C16:0 CoA Isohexadecanoyl-CoA + Diphosphate  (cytosol)
   Genes: Serratia_marcescens_UCI88__.RAST.CDS.4491 or Serratia_marcescens_UCI88__.RAST.CDS.2486 or Serratia_marcescens_UCI88__.RAST.CDS.4750 or Serratia_marcescens_UCI88__.RAST.CDS.3300 or Serratia_marcescens_UCI88__.RAST.CDS.680 or Serratia_marcescens_UCI88__.RAST.CDS.2790 or Serratia_marcescens_UCI88__.RAST.CDS.4753 or Serratia_marcescens_UCI88__.RAST.CDS.3301

14. fatty-acid--CoA ligase (ISO17), EC 6.2.1.3
   ATP + CoA + Fatty acid (Iso-C17:0) <-> AMP + fa11coa, Iso-C17:0 CoA Isoheptadecanoyl-CoA + Diphosphate  (cytosol)
   Genes: Serratia_marcescens_UCI88__.RAST.CDS.4753 or Serratia_marcescens_UCI88__.RAST.CDS.3301 or Serratia_marcescens_UCI88__.RAST.CDS.3300 or Serratia_marcescens_UCI88__.RAST.CDS.2790 or Serratia_marcescens_UCI88__.RAST.CDS.680 or Serratia_marcescens_UCI88__.RAST.CDS.2486 or Serratia_marcescens_UCI88__.RAST.CDS.4750 or Serratia_marcescens_UCI88__.RAST.CDS.4491

15. 3-hydroxyacyl-CoA dehydrogenase (acetoacetyl-CoA), EC 1.1.1.35
   Acetoacetyl-CoA + H+ + NADH <-> (S)-3-hydroxybutanoyl-CoA(4-) + NAD+  (cytosol)
   Genes: (Serratia_marcescens_UCI88__.RAST.CDS.513 or Serratia_marcescens_UCI88__.RAST.CDS.239 or Serratia_marcescens_UCI88__.RAST.CDS.3515 or Serratia_marcescens_UCI88__.RAST.CDS.1785) and unknown gene

16. 3-hydroxyacyl-CoA dehydratase (3-hydroxybutanoyl-CoA), EC 4.2.1.17
   (S)-3-hydroxybutanoyl-CoA(4-) <-> crotonoyl-CoA(4-) + H2O  (cytosol)
   Genes: Serratia_marcescens_UCI88__.RAST.CDS.1781 or Serratia_marcescens_UCI88__.RAST.CDS.3515 or Serratia_marcescens_UCI88__.RAST.CDS.239 or Serratia_marcescens_UCI88__.RAST.CDS.3739

17. 3-hydroxyacyl-CoA dehydrogenase (3-oxohexanoyl-CoA), EC 1.1.1.35
   3-Oxohexanoyl-CoA + H+ + NADH <-> (S)-3-Hydroxyhexanoyl-CoA + NAD+  (cytosol)
   Genes: (Serratia_marcescens_UCI88__.RAST.CDS.239 or Serratia_marcescens_UCI88__.RAST.CDS.3515 or Serratia_marcescens_UCI88__.RAST.CDS.1785 or Serratia_marcescens_UCI88__.RAST.CDS.513) and unknown gene

18. 3-hydroxyacyl-CoA dehydrogenase (3-oxooctanoyl-CoA), EC 1.1.1.35
   3-Oxooctanoyl-CoA + H+ + NADH <-> (S)-3-Hydroxyoctanoyl-CoA + NAD+  (cytosol)
   Genes: (Serratia_marcescens_UCI88__.RAST.CDS.513 or Serratia_marcescens_UCI88__.RAST.CDS.1785 or Serratia_marcescens_UCI88__.RAST.CDS.3515 or Serratia_marcescens_UCI88__.RAST.CDS.239) and unknown gene

19. 3-hydroxyacyl-CoA dehydratase (3-hydroxyoctanoyl-CoA), EC 4.2.1.17
   (S)-3-Hydroxyoctanoyl-CoA <-> H2O + trans-Oct-2-enoyl-CoA  (cytosol)
   Genes: Serratia_marcescens_UCI88__.RAST.CDS.1781 or Serratia_marcescens_UCI88__.RAST.CDS.239 or Serratia_marcescens_UCI88__.RAST.CDS.3739 or Serratia_marcescens_UCI88__.RAST.CDS.3515

20. 3-hydroxyacyl-CoA dehydrogenase (3-oxodecanoyl-CoA), EC 1.1.1.35
   3-Oxodecanoyl-CoA + H+ + NADH <-> (S)-3-Hydroxydecanoyl-CoA + NAD+  (cytosol)
   Genes: unknown gene and (Serratia_marcescens_UCI88__.RAST.CDS.513 or Serratia_marcescens_UCI88__.RAST.CDS.1785 or Serratia_marcescens_UCI88__.RAST.CDS.3515 or Serratia_marcescens_UCI88__.RAST.CDS.239)

21. 3-hydroxyacyl-CoA dehydratase (3-hydroxydecanoyl-CoA), EC 4.2.1.17
   (S)-3-Hydroxydecanoyl-CoA <-> trans-Dec-2-enoyl-CoA + H2O  (cytosol)
   Genes: Serratia_marcescens_UCI88__.RAST.CDS.239 or Serratia_marcescens_UCI88__.RAST.CDS.3739 or Serratia_marcescens_UCI88__.RAST.CDS.3515 or Serratia_marcescens_UCI88__.RAST.CDS.1781

22. 3-hydroxyacyl-CoA dehydrogenase (3-oxododecanoyl-CoA), EC 1.1.1.35
   3-Oxododecanoyl-CoA + H+ + NADH <-> (S)-3-Hydroxydodecanoyl-CoA + NAD+  (cytosol)
   Genes: unknown gene and (Serratia_marcescens_UCI88__.RAST.CDS.513 or Serratia_marcescens_UCI88__.RAST.CDS.1785 or Serratia_marcescens_UCI88__.RAST.CDS.239 or Serratia_marcescens_UCI88__.RAST.CDS.3515)

23. 3-hydroxyacyl-CoA dehydratase (3-hydroxydodecanoyl-CoA), EC 4.2.1.17
   (S)-3-Hydroxydodecanoyl-CoA <-> trans-Dodec-2-enoyl-CoA + H2O  (cytosol)
   Genes: Serratia_marcescens_UCI88__.RAST.CDS.3515 or Serratia_marcescens_UCI88__.RAST.CDS.3739 or Serratia_marcescens_UCI88__.RAST.CDS.239 or Serratia_marcescens_UCI88__.RAST.CDS.1781

24. 3-hydroxyacyl-CoA dehydrogenase (3-oxotetradecanoyl-CoA), EC 1.1.1.35
   3-Oxotetradecanoyl-CoA + H+ + NADH <-> (S)-3-Hydroxytetradecanoyl-CoA + NAD+  (cytosol)
   Genes: (Serratia_marcescens_UCI88__.RAST.CDS.513 or Serratia_marcescens_UCI88__.RAST.CDS.1785 or Serratia_marcescens_UCI88__.RAST.CDS.239 or Serratia_marcescens_UCI88__.RAST.CDS.3515) and unknown gene

25. 3-hydroxyacyl-CoA dehydratase (3-hydroxytetradecanoyl-CoA), EC 4.2.1.17
   (S)-3-Hydroxytetradecanoyl-CoA <-> H2O + trans-Tetradec-2-enoyl-CoA  (cytosol)
   Genes: Serratia_marcescens_UCI88__.RAST.CDS.1781 or Serratia_marcescens_UCI88__.RAST.CDS.3739 or Serratia_marcescens_UCI88__.RAST.CDS.239 or Serratia_marcescens_UCI88__.RAST.CDS.3515

26. 3-hydroxyacyl-CoA dehydrogenase (3-oxohexadecanoyl-CoA), EC 1.1.1.35
   3-oxopalmitoyl-CoA(4-) + H+ + NADH <-> (S)-3-Hydroxyhexadecanoyl-CoA + NAD+  (cytosol)
   Genes: unknown gene and (Serratia_marcescens_UCI88__.RAST.CDS.239 or Serratia_marcescens_UCI88__.RAST.CDS.3515 or Serratia_marcescens_UCI88__.RAST.CDS.1785 or Serratia_marcescens_UCI88__.RAST.CDS.513)

27. 3-hydroxyacyl-CoA dehydratase (3-hydroxyhexadecanoyl-CoA), EC 4.2.1.17
   (S)-3-Hydroxyhexadecanoyl-CoA <-> H2O + trans-Hexadec-2-enoyl-CoA  (cytosol)
   Genes: Serratia_marcescens_UCI88__.RAST.CDS.239 or Serratia_marcescens_UCI88__.RAST.CDS.3739 or Serratia_marcescens_UCI88__.RAST.CDS.3515 or Serratia_marcescens_UCI88__.RAST.CDS.1781

28. 3-hydroxyadipyl-CoA dehydrogenase (NADH), EC 1.1.1.35
   (3S)-3-Hydroxyadipyl-CoA + NAD+ -> H+ + NADH + 3-Oxoadipyl-CoA  (cytosol)
   Genes: unknown gene and (Serratia_marcescens_UCI88__.RAST.CDS.1785 or Serratia_marcescens_UCI88__.RAST.CDS.3515 or Serratia_marcescens_UCI88__.RAST.CDS.239 or Serratia_marcescens_UCI88__.RAST.CDS.513)

29. 3-hydroxyacyl-[acyl-carrier-protein] dehydratase (n-C10:0), EC 4.2.1.59
   (R)-3-Hydroxydecanoyl-[acyl-carrier protein] -> H2O + trans-Dec-2-enoyl-[acyl-carrier protein]  (cytosol)

30. enoyl-[acyl-carrier-protein] reductase (NADH) (n-C10:0), EC 1.3.1.9
   H+ + NADH + trans-Dec-2-enoyl-[acyl-carrier protein] -> Decanoyl-ACP (n-C10:0ACP) + NAD+  (cytosol)

31. 3-oxoacyl-[acyl-carrier-protein] synthase (n-C12:0), EC 2.3.1.41
   Decanoyl-ACP (n-C10:0ACP) + H+ + Malonyl-[acyl-carrier protein] -> 3-Oxododecanoyl-[acyl-carrier protein] + acyl carrier protein + CO2  (cytosol)
   Genes: (Serratia_marcescens_UCI88__.RAST.CDS.1862 and (Serratia_marcescens_UCI88__.RAST.CDS.1733 or Serratia_marcescens_UCI88__.RAST.CDS.1866 or Serratia_marcescens_UCI88__.RAST.CDS.4031)) or Serratia_marcescens_UCI88__.RAST.CDS.3505

32. 3-oxoacyl-[acyl-carrier-protein] reductase (n-C12:0), EC 1.1.1.100
   3-Oxododecanoyl-[acyl-carrier protein] + H+ + NADPH <-> (R)-3-Hydroxydodecanoyl-[acyl-carrier protein] + NADP+  (cytosol)
   Genes: Serratia_marcescens_UCI88__.RAST.CDS.4149 or Serratia_marcescens_UCI88__.RAST.CDS.2351 or Serratia_marcescens_UCI88__.RAST.CDS.3097 or Serratia_marcescens_UCI88__.RAST.CDS.2662 or Serratia_marcescens_UCI88__.RAST.CDS.1978 or Serratia_marcescens_UCI88__.RAST.CDS.2080 or Serratia_marcescens_UCI88__.RAST.CDS.1280 or Serratia_marcescens_UCI88__.RAST.CDS.1864

33. 3-hydroxyacyl-[acyl-carrier-protein] dehydratase (n-C12:0), EC 4.2.1.59
   (R)-3-Hydroxydodecanoyl-[acyl-carrier protein] -> H2O + trans-Dodec-2-enoyl-[acyl-carrier protein]  (cytosol)

34. enoyl-[acyl-carrier-protein] reductase (NADH) (n-C12:0), EC 1.3.1.9
   H+ + NADH + trans-Dodec-2-enoyl-[acyl-carrier protein] -> Dodecanoyl-ACP (n-C12:0ACP) + NAD+  (cytosol)

35. 3-oxoacyl-[acyl-carrier-protein] synthase (n-C14:0), EC 2.3.1.41
   Dodecanoyl-ACP (n-C12:0ACP) + H+ + Malonyl-[acyl-carrier protein] -> 3-Oxotetradecanoyl-[acyl-carrier protein] + acyl carrier protein + CO2  (cytosol)
   Genes: (Serratia_marcescens_UCI88__.RAST.CDS.1862 and (Serratia_marcescens_UCI88__.RAST.CDS.1866 or Serratia_marcescens_UCI88__.RAST.CDS.4031 or Serratia_marcescens_UCI88__.RAST.CDS.1733)) or Serratia_marcescens_UCI88__.RAST.CDS.3505

36. 3-oxoacyl-[acyl-carrier-protein] reductase (n-C14:0), EC 1.1.1.100
   3-Oxotetradecanoyl-[acyl-carrier protein] + H+ + NADPH <-> (R)-3-Hydroxytetradecanoyl-[acyl-carrier protein] + NADP+  (cytosol)
   Genes: Serratia_marcescens_UCI88__.RAST.CDS.2080 or Serratia_marcescens_UCI88__.RAST.CDS.1864 or Serratia_marcescens_UCI88__.RAST.CDS.1280 or Serratia_marcescens_UCI88__.RAST.CDS.2662 or Serratia_marcescens_UCI88__.RAST.CDS.1978 or Serratia_marcescens_UCI88__.RAST.CDS.3097 or Serratia_marcescens_UCI88__.RAST.CDS.2351 or Serratia_marcescens_UCI88__.RAST.CDS.4149

37. 3-hydroxyacyl-[acyl-carrier-protein] dehydratase (n-C14:0), EC 4.2.1.59
   (R)-3-Hydroxytetradecanoyl-[acyl-carrier protein] -> H2O + trans-Tetradec-2-enoyl-[acyl-carrier protein]  (cytosol)

38. enoyl-[acyl-carrier-protein] reductase (NADH) (n-C14:0), EC 1.3.1.9
   H+ + NADH + trans-Tetradec-2-enoyl-[acyl-carrier protein] -> Myristoyl-ACP (n-C14:0ACP) + NAD+  (cytosol)

39. 3-oxoacyl-[acyl-carrier-protein] synthase (n-C16:0), EC 2.3.1.41
   H+ + Malonyl-[acyl-carrier protein] + Myristoyl-ACP (n-C14:0ACP) -> 3-Oxohexadecanoyl-[acyl-carrier protein] + acyl carrier protein + CO2  (cytosol)
   Genes: (Serratia_marcescens_UCI88__.RAST.CDS.1862 and (Serratia_marcescens_UCI88__.RAST.CDS.1866 or Serratia_marcescens_UCI88__.RAST.CDS.4031 or Serratia_marcescens_UCI88__.RAST.CDS.1733)) or Serratia_marcescens_UCI88__.RAST.CDS.3505

40. 3-oxoacyl-[acyl-carrier-protein] reductase (n-C16:0), EC 1.1.1.100
   3-Oxohexadecanoyl-[acyl-carrier protein] + H+ + NADPH <-> R-3-hydroxypalmitoyl-[acyl-carrier protein] + NADP+  (cytosol)
   Genes: Serratia_marcescens_UCI88__.RAST.CDS.2080 or Serratia_marcescens_UCI88__.RAST.CDS.1280 or Serratia_marcescens_UCI88__.RAST.CDS.1864 or Serratia_marcescens_UCI88__.RAST.CDS.2662 or Serratia_marcescens_UCI88__.RAST.CDS.1978 or Serratia_marcescens_UCI88__.RAST.CDS.3097 or Serratia_marcescens_UCI88__.RAST.CDS.2351 or Serratia_marcescens_UCI88__.RAST.CDS.4149

41. 3-hydroxyacyl-[acyl-carrier-protein] dehydratase (n-C16:0), EC 4.2.1.59
   R-3-hydroxypalmitoyl-[acyl-carrier protein] -> H2O + trans-Hexadec-2-enoyl-[acyl-carrier protein]  (cytosol)

42. enoyl-[acyl-carrier-protein] reductase (NADH) (n-C16:0), EC 1.3.1.9
   H+ + NADH + trans-Hexadec-2-enoyl-[acyl-carrier protein] -> NAD+ + Palmitoyl-ACP (n-C16:0ACP)  (cytosol)

43. 3-oxoacyl-[acyl-carrier-protein] synthase (n-C18:0), EC 2.3.1.41
   H+ + Malonyl-[acyl-carrier protein] + Palmitoyl-ACP (n-C16:0ACP) -> 3-Oxooctadecanoyl-[acyl-carrier protein] + acyl carrier protein + CO2  (cytosol)
   Genes: Serratia_marcescens_UCI88__.RAST.CDS.1862 and (Serratia_marcescens_UCI88__.RAST.CDS.1733 or Serratia_marcescens_UCI88__.RAST.CDS.1866 or Serratia_marcescens_UCI88__.RAST.CDS.4031)

44. 3-oxoacyl-[acyl-carrier-protein] reductase (n-C18:0), EC 1.1.1.100
   3-Oxooctadecanoyl-[acyl-carrier protein] + H+ + NADPH <-> (R)-3-Hydroxyoctadecanoyl-[acyl-carrier protein] + NADP+  (cytosol)
   Genes: Serratia_marcescens_UCI88__.RAST.CDS.3097 or Serratia_marcescens_UCI88__.RAST.CDS.2351 or Serratia_marcescens_UCI88__.RAST.CDS.4149 or Serratia_marcescens_UCI88__.RAST.CDS.2080 or Serratia_marcescens_UCI88__.RAST.CDS.1280 or Serratia_marcescens_UCI88__.RAST.CDS.1864 or Serratia_marcescens_UCI88__.RAST.CDS.2662 or Serratia_marcescens_UCI88__.RAST.CDS.1978

45. 3-hydroxyacyl-[acyl-carrier-protein] dehydratase (n-C18:0), EC 4.2.1.59
   (R)-3-Hydroxyoctadecanoyl-[acyl-carrier protein] -> H2O + trans-octadec-2-enoyl-[acyl-carrier protein]  (cytosol)

46. enoyl-[acyl-carrier-protein] reductase (NADH) (n-C18:0), EC 1.3.1.9
   H+ + NADH + trans-octadec-2-enoyl-[acyl-carrier protein] -> NAD+ + Octadecanoyl-ACP (n-C18:0ACP)  (cytosol)

47. Fatty-acyl-ACP synthase (n-C14:0ACP), reversed
   acyl carrier protein + CO2 + H2O + Myristoyl-ACP (n-C14:0ACP) + 2 NADP+ -> Dodecanoyl-ACP (n-C12:0ACP) + 3 H+ + Malonyl-[acyl-carrier protein] + 2 NADPH  (cytosol)

48. 3-oxoacyl-[acyl-carrier-protein] synthase (n-C10:0), EC 2.3.1.41
   H+ + Malonyl-[acyl-carrier protein] + Octanoyl-ACP (n-C8:0ACP) -> 3-Oxodecanoyl-[acyl-carrier protein] + acyl carrier protein + CO2  (cytosol)
   Genes: (Serratia_marcescens_UCI88__.RAST.CDS.1862 and (Serratia_marcescens_UCI88__.RAST.CDS.1733 or Serratia_marcescens_UCI88__.RAST.CDS.4031 or Serratia_marcescens_UCI88__.RAST.CDS.1866)) or Serratia_marcescens_UCI88__.RAST.CDS.3505

49. 3-oxoacyl-[acyl-carrier-protein] reductase (n-C10:0), EC 1.1.1.100
   3-Oxodecanoyl-[acyl-carrier protein] + H+ + NADPH <-> (R)-3-Hydroxydecanoyl-[acyl-carrier protein] + NADP+  (cytosol)
   Genes: Serratia_marcescens_UCI88__.RAST.CDS.2080 or Serratia_marcescens_UCI88__.RAST.CDS.1280 or Serratia_marcescens_UCI88__.RAST.CDS.1864 or Serratia_marcescens_UCI88__.RAST.CDS.2662 or Serratia_marcescens_UCI88__.RAST.CDS.1978 or Serratia_marcescens_UCI88__.RAST.CDS.4149 or Serratia_marcescens_UCI88__.RAST.CDS.2351 or Serratia_marcescens_UCI88__.RAST.CDS.3097

50. 10-methyl-undecanoyl-ACPmalonyl-[acyl-carrier-protein] C-acyltransferase (decarboxylating), EC 2.3.1.41
   10-methyl-undecanoyl-ACP + H+ + Malonyl-[acyl-carrier protein] -> 12-methyl-3-oxo-tridecanoyl-ACP + acyl carrier protein + CO2  (cytosol)
   Genes: (Serratia_marcescens_UCI88__.RAST.CDS.4031 or Serratia_marcescens_UCI88__.RAST.CDS.1866 or Serratia_marcescens_UCI88__.RAST.CDS.1733) and Serratia_marcescens_UCI88__.RAST.CDS.1862

51. 12-methyl-3-oxo-tridecanoyl-ACPNADP+ oxidoreductase, EC 1.1.1.100
   12-methyl-3-oxo-tridecanoyl-ACP + H+ + NADPH <-> 12-methyl-3-hydroxy-tridecanoyl-ACP + NADP+  (cytosol)
   Genes: Serratia_marcescens_UCI88__.RAST.CDS.2662 or Serratia_marcescens_UCI88__.RAST.CDS.1978 or Serratia_marcescens_UCI88__.RAST.CDS.2080 or Serratia_marcescens_UCI88__.RAST.CDS.1280 or Serratia_marcescens_UCI88__.RAST.CDS.1864 or Serratia_marcescens_UCI88__.RAST.CDS.4149 or Serratia_marcescens_UCI88__.RAST.CDS.2351 or Serratia_marcescens_UCI88__.RAST.CDS.3097

52. 10-methyl-dodecanoyl-ACPmalonyl-[acyl-carrier-protein] C-acyltransferase (decarboxylating), EC 2.3.1.41
   10-methyl-dodecanoyl-ACP + H+ + Malonyl-[acyl-carrier protein] -> 12-methyl-3-oxo-tetra-decanoyl-ACP + acyl carrier protein + CO2  (cytosol)
   Genes: (Serratia_marcescens_UCI88__.RAST.CDS.4031 or Serratia_marcescens_UCI88__.RAST.CDS.1866 or Serratia_marcescens_UCI88__.RAST.CDS.1733) and Serratia_marcescens_UCI88__.RAST.CDS.1862

53. 12-methyl-3-oxo-tetra-decanoyl-ACPNADP+ oxidoreductase, EC 1.1.1.100
   12-methyl-3-oxo-tetra-decanoyl-ACP + H+ + NADPH <-> 12-methyl-3-hydroxy-tetra-decanoyl-ACP + NADP+  (cytosol)
   Genes: Serratia_marcescens_UCI88__.RAST.CDS.4149 or Serratia_marcescens_UCI88__.RAST.CDS.2351 or Serratia_marcescens_UCI88__.RAST.CDS.3097 or Serratia_marcescens_UCI88__.RAST.CDS.1864 or Serratia_marcescens_UCI88__.RAST.CDS.1280 or Serratia_marcescens_UCI88__.RAST.CDS.2080 or Serratia_marcescens_UCI88__.RAST.CDS.1978 or Serratia_marcescens_UCI88__.RAST.CDS.2662

54. 12-methyl-3-hydroxy-tetra-decanoyl-ACP hydro-lyase, EC 4.2.1.59
   12-methyl-3-hydroxy-tetra-decanoyl-ACP -> 12-methyl-trans-tetra-dec-2-enoyl-ACP + H2O  (cytosol)

55. 12mtmrs2eACP[c][e]:nad[c]P+ oxidoreductase (A-specific), EC 1.3.1.10
   12-methyl-trans-tetra-dec-2-enoyl-ACP + H+ + NADPH -> 12-methyl-tetra-decanoyl-ACP + NADP+  (cytosol)

56. 12-methyl-tetra-decanoyl-ACPmalonyl-[acyl-carrier-protein] C-acyltransferase (decarboxylating), EC 2.3.1.41
   12-methyl-tetra-decanoyl-ACP + H+ + Malonyl-[acyl-carrier protein] -> 14-methyl-3-oxo-hexa-decanoyl-ACP + acyl carrier protein + CO2  (cytosol)
   Genes: (Serratia_marcescens_UCI88__.RAST.CDS.1866 or Serratia_marcescens_UCI88__.RAST.CDS.4031 or Serratia_marcescens_UCI88__.RAST.CDS.1733) and Serratia_marcescens_UCI88__.RAST.CDS.1862

57. 14-methyl-3-oxo-hexa-decanoyl-ACPNADP+ oxidoreductase, EC 1.1.1.100
   14-methyl-3-oxo-hexa-decanoyl-ACP + H+ + NADPH <-> 14-methyl-3-hydroxy-hexa-decanoyl-ACP + NADP+  (cytosol)
   Genes: Serratia_marcescens_UCI88__.RAST.CDS.2080 or Serratia_marcescens_UCI88__.RAST.CDS.1864 or Serratia_marcescens_UCI88__.RAST.CDS.1280 or Serratia_marcescens_UCI88__.RAST.CDS.2662 or Serratia_marcescens_UCI88__.RAST.CDS.1978 or Serratia_marcescens_UCI88__.RAST.CDS.2351 or Serratia_marcescens_UCI88__.RAST.CDS.3097 or Serratia_marcescens_UCI88__.RAST.CDS.4149

58. 14-methyl-3-hydroxy-hexa-decanoyl-ACP hydro-lyase, EC 4.2.1.59
   14-methyl-3-hydroxy-hexa-decanoyl-ACP -> 14-methyl-trans-hexa-dec-2-enoyl-ACP + H2O  (cytosol)